Organism: Zalophus californianus. Proteins placed by automatic annotation (unreviewed entries).

Sub-pathway: D-ribose 5-phosphate from beta-D-ribopyranose
Step 2 of 2: ribokinase (EC 2.7.1.15). Genes: RBKS (A0A6J2FIV1)
  D-ribose + ATP = D-ribose 5-phosphate + ADP + H(+) [RHEA:13697]

Pathway: D-ribose degradation (carbohydrate metabolism) in Zalophus californianus.
